DUMP biosynthesis in Corynebacterium phoceense

Class: Pyrimidine metabolism. Proteins placed by automatic annotation (unreviewed entries).

Sub-pathway: dUMP from dCTP
Step 1 of 1: dCTP deaminase (dUMP-forming) (EC 3.5.4.30). Genes: dcd (EJK80_04020, A0A540R8D4)
  dCTP + 2 H2O = dUMP + NH4(+) + diphosphate [RHEA:19205]

Sub-pathway: dUMP from dCTP (dUTP route)
Step 2 of 2: dUTP diphosphatase (EC 3.6.1.23). Genes: dut (EJK80_07245, A0A540R6Q5)
  dUTP + H2O = dUMP + diphosphate + H(+) [RHEA:10248]
